Organism: Persicitalea jodogahamensis. Proteins placed by automatic annotation (unreviewed entries).

Other members. Genes: udk (GCM10007390_05560, A0A8J3G8F3)

Pathway: UMP biosynthesis via salvage pathway (pyrimidine metabolism) in Persicitalea jodogahamensis.
